Organism: Homo sapiens

Components:
- GFPT2 (Glutamine--fructose-6-phosphate aminotransferase [isomerizing] 2, UniProt O94808)
- GFPT1 (Glutamine--fructose-6-phosphate aminotransferase [isomerizing] 1, UniProt Q06210)
- SIRT6 (NAD-dependent protein deacylase sirtuin-6, UniProt Q8N6T7)

hu.MAP: huMAP3_02695.1
Evidence: machine learning method evidence used in automatic assertion (ECO:0008004)

Complex: Predicted complex GFPT1-GFPT2-SIRT6
Complex Portal accession: CPX-16612